Organism: Rattus norvegicus (translated from human by orthology)
Evidence: text mining, prediction, high-throughput screens or automatic expansion of pathway diagrams; not curated as such by hand

Text-mined or predicted regulation:
- Transcription factors without a cited paper, each regulates transcription of [this gene product]: A0A8I5ZMQ8, E2f4, Egr1, Ets1, Tfap2c, Zfp263 [PAZAR, DoRothEA confidence D]; A0A8I6AE94, A6IQQ6, A6JL60, A6K2T4, A6KCI3, Arid2, Cebpd, Elk1, Klf1, Neurod1, Six5, Tfdp1, Zhx2 [ReMap, DoRothEA confidence D]

Target: Zfp580
Identifier: D4A235